Fatty acid biosynthesis in Mordavella sp. Marseille-P3756 (metagenomic species pangenome msp_0524)
Subsystem of Gut microbiome atlas model msp_0524, a genome-scale metabolic model of Mordavella sp. Marseille-P3756 (metagenomic species pangenome msp_0524). It holds 36 reactions.
The model file names no subsystems; reactions are grouped by the subsystem or pathway that their identifiers have in BiGG, VMH, KEGG or MetaCyc, so a group may be only a fragment of its pathway.

- ATP + Acetyl-CoA + H2CO3 <-> ADP + Phosphate + H+ + Malonyl-CoA in the cytosol. Acetyl-CoA:carbon-dioxide ligase (ADP-forming) (EC 6.4.1.2), no gene assigned.
- Malonyl-CoA + ACP <-> CoA + Malonyl-acyl-carrierprotein- in the cytosol. malonyl-ACP:[acyl-carrier-protein] transferase (EC 2.3.1.0, 2.3.1.39, 2.3.1.85, 2.3.1.86), no gene assigned.
- H+ + Octanoyl-ACP + Malonyl-acyl-carrierprotein- -> CO2 + 3-oxodecanoyl-acp + ACP in the cytosol. Octanoyl-[acyl-carrier protein]:malonyl-[acyl-carrier-protein] (EC 2.3.1.41, 2.3.1.85, 2.3.1.86, 2.3.1.179, 2.3.1.180), no gene assigned.
- NADPH + H+ + 3-oxodecanoyl-acp -> NADP + (R)-3-Hydroxydecanoyl-[acyl-carrier protein] in the cytosol. (3R)-3-Hydroxydecanoyl-[acyl-carrier-protein]:NADP+ oxidoreductase (EC 1.1.1.100, 2.3.1.85, 2.3.1.86), no gene assigned.
- (R)-3-Hydroxydecanoyl-[acyl-carrier protein] <-> H2O + (2E)-Decenoyl-[acp] in the cytosol. (3R)-3-Hydroxybutanoyl-[acyl-carrier-protein] hydro-lyase (EC 2.3.1.85, 2.3.1.86, 4.2.1.58, 4.2.1.60, 4.2.1.61), no gene assigned.
- NADH + H+ + (2E)-Decenoyl-[acp] -> NAD + Decanoyl-ACP in the cytosol. Decanoyl-[acyl-carrier protein]:malonyl-CoA (EC 1.3.1.9, 2.3.1.86), no gene assigned.
- H+ + Decanoyl-ACP + Malonyl-acyl-carrierprotein- -> CO2 + 3-oxododecanoyl-acp + ACP in the cytosol. Decanoyl-[acyl-carrier protein]:malonyl-[acyl-carrier-protein] (EC 2.3.1.41, 2.3.1.85, 2.3.1.86, 2.3.1.179, 2.3.1.180), no gene assigned.
- NADPH + H+ + 3-oxododecanoyl-acp -> NADP + D-3-Hydroxydodecanoyl-[acp] in the cytosol. (3R)-3-Hydroxydodecanoyl-[acyl-carrier-protein]:NADP+ oxidoreductase (EC 1.1.1.100, 2.3.1.85, 2.3.1.86), no gene assigned.
- D-3-Hydroxydodecanoyl-[acp] <-> H2O + (2E)-Dodecenoyl-[acp] in the cytosol. (3R)-3-Hydroxybutanoyl-[acyl-carrier-protein] hydro-lyase (EC 2.3.1.85, 2.3.1.86, 4.2.1.58, 4.2.1.60, 4.2.1.61), no gene assigned.
- NADH + H+ + (2E)-Dodecenoyl-[acp] -> NAD + Dodecanoyl-ACP in the cytosol. Dodecanoyl-[acyl-carrier protein]:malonyl-CoA (EC 1.3.1.9, 2.3.1.86), no gene assigned.
- H+ + Dodecanoyl-ACP + Malonyl-acyl-carrierprotein- -> CO2 + 3-oxotetradecanoyl-acp + ACP in the cytosol. dodecanoyl-[acyl-carrier-protein]:malonyl-[acyl-carrier-protein] (EC 2.3.1.41, 2.3.1.85, 2.3.1.86, 2.3.1.179, 2.3.1.180), no gene assigned.
- NADPH + H+ + 3-oxotetradecanoyl-acp -> NADP + HMA in the cytosol. (3R)-3-Hydroxytetradecanoyl-[acyl-carrier-protein]:NADP+ (EC 1.1.1.100, 2.3.1.85, 2.3.1.86), no gene assigned.
- HMA <-> H2O + (2E)-Tetradecenoyl-[acp] in the cytosol. (3R)-3-Hydroxypalmitoyl-[acyl-carrier-protein] hydro-lyase (EC 2.3.1.85, 2.3.1.86, 4.2.1.61), no gene assigned.
- NADH + H+ + (2E)-Tetradecenoyl-[acp] -> NAD + Myristoyl-ACP in the cytosol. Tetradecanoyl-[acyl-carrier protein]:malonyl-CoA (EC 1.3.1.9, 2.3.1.86), no gene assigned.
- H+ + Myristoyl-ACP + Malonyl-acyl-carrierprotein- -> CO2 + 3-oxohexadecanoyl-acp + ACP in the cytosol. Tetradecanoyl-[acyl-carrier protein]:malonyl-[acyl-carrier-protein] (EC 2.3.1.41, 2.3.1.85, 2.3.1.86, 2.3.1.179, 2.3.1.180), no gene assigned.
- NADPH + H+ + 3-oxohexadecanoyl-acp -> NADP + R-3-hydroxypalmitoyl-acyl-carrierprotein- in the cytosol. (3R)-3-Hydroxypalmitoyl-[acyl-carrier-protein]:NADP+ oxidoreductase (EC 1.1.1.100, 2.3.1.85, 2.3.1.86), no gene assigned.
- R-3-hydroxypalmitoyl-acyl-carrierprotein- <-> H2O + (2E)-Hexadecenoyl-[acp] in the cytosol. (3R)-3-Hydroxypalmitoyl-[acyl-carrier-protein] hydro-lyase (EC 2.3.1.85, 2.3.1.86, 4.2.1.61), no gene assigned.
- NADH + H+ + (2E)-Hexadecenoyl-[acp] -> NAD + hexadecanoyl-acp in the cytosol. Hexadecanoyl-[acyl-carrier protein]:malonyl-CoA (EC 1.3.1.9, 2.3.1.86), no gene assigned.
- H2O + Dodecanoyl-ACP -> H+ + ddca + ACP in the cytosol. Dodecanoyl-[acyl-carrier-protein] hydrolase (EC 3.1.2.21, 3.1.2.14), no gene assigned.
- H2O + Decanoyl-ACP -> H+ + Decanoate + ACP in the cytosol. fatty-acyl-ACP hydrolase (EC 3.1.2.14, 3.1.2.-), no gene assigned.
- H+ + Butyryl-ACP + Malonyl-acyl-carrierprotein- -> CO2 + 3-Oxohexanoyl-[acp] + ACP in the cytosol. butyryl-[acyl-carrier protein]:malonyl-[acyl-carrier-protein] (EC 2.3.1.41, 2.3.1.85, 2.3.1.86, 2.3.1.179, 2.3.1.180), no gene assigned.
- NADPH + H+ + 3-Oxohexanoyl-[acp] -> NADP + D-3-Hydroxyhexanoyl-[acp] in the cytosol. (3R)-3-Hydroxyhexanoyl-[acyl-carrier-protein]:NADP+ oxidoreductase (EC 1.1.1.100, 2.3.1.85, 2.3.1.86), no gene assigned.
- D-3-Hydroxyhexanoyl-[acp] <-> H2O + (2E)-Hexenoyl-[acp] in the cytosol. (3R)-3-Hydroxybutanoyl-[acyl-carrier-protein] hydro-lyase (EC 2.3.1.85, 2.3.1.86, 4.2.1.58), no gene assigned.
- NADH + H+ + (2E)-Hexenoyl-[acp] -> NAD + Hexanoyl-ACP in the cytosol. Hexanoyl-[acyl-carrier protein]:malonyl-CoA (EC 1.3.1.9, 2.3.1.86), no gene assigned.
- H+ + Hexanoyl-ACP + Malonyl-acyl-carrierprotein- -> CO2 + 3-oxooctanoyl-acp + ACP in the cytosol. hexanoyl-[acyl-carrier protein]:malonyl-[acyl-carrier-protein] (EC 2.3.1.41, 2.3.1.85, 2.3.1.86, 2.3.1.179, 2.3.1.180), no gene assigned.
- NADPH + H+ + 3-oxooctanoyl-acp -> NADP + (R)-3-Hydroxyoctanoyl-[acyl-carrier protein] in the cytosol. (3R)-3-Hydroxyoctanoyl-[acyl-carrier-protein]:NADP+ oxidoreductase (EC 1.1.1.100, 2.3.1.85, 2.3.1.86), no gene assigned.
- (R)-3-Hydroxyoctanoyl-[acyl-carrier protein] <-> H2O + (2E)-Octenoyl-[acp] in the cytosol. (3R)-3-Hydroxybutanoyl-[acyl-carrier-protein] hydro-lyase (EC 2.3.1.85, 2.3.1.86, 4.2.1.58, 4.2.1.59, 4.2.1.61), no gene assigned.
- NADH + H+ + (2E)-Octenoyl-[acp] -> NAD + Octanoyl-ACP in the cytosol. Octanoyl-[acyl-carrier protein]:malonyl-CoA (EC 1.3.1.9, 2.3.1.86), no gene assigned.
- H2O + Octanoyl-ACP -> H+ + octanoate + ACP in the cytosol. fatty-acyl-ACP hydrolase (EC 3.1.2.14, 3.1.2.-), no gene assigned.
- H+ + Malonyl-acyl-carrierprotein- + Acetyl-ACP -> CO2 + Acetoacetyl-ACP + ACP in the cytosol. Acyl-[acyl-carrier-protein]:malonyl-[acyl-carrier-protein] (EC 2.3.1.41, 2.3.1.85, 2.3.1.86, 2.3.1.179, 2.3.1.180), no gene assigned.
- NADP + (R)-3-Hydroxybutanoyl-[acyl-carrier protein] <-> NADPH + H+ + Acetoacetyl-ACP in the cytosol. (3R)-3-Hydroxybutanoyl-[acyl-carrier protein]:NADP+ oxidoreductase (EC 1.1.1.100, 2.3.1.85, 2.3.1.86), no gene assigned.
- (R)-3-Hydroxybutanoyl-[acyl-carrier protein] <-> H2O + But-2-enoyl-[acyl-carrier protein] in the cytosol. (3R)-3-Hydroxybutanoyl-[acyl-carrier-protein] hydro-lyase (EC 4.2.1.58), no gene assigned.
- NADH + H+ + But-2-enoyl-[acyl-carrier protein] -> NAD + Butyryl-ACP in the cytosol. Butyryl-[acyl-carrier protein]:malonyl-CoA (EC 1.3.1.9, 2.3.1.86), no gene assigned.
- NADPH + H+ + 3-Oxostearoyl-[acp] -> NADP + 3-Hydroxystearoyl-[acp] in the cytosol. 3oxoacyl-acp reductase (c18:0) (EC 1.1.1.100), no gene assigned.
- H2O + (2E)-Octadecenoyl-[acp] -> 3-Hydroxystearoyl-[acp] in the cytosol. 3hydroxyacyl-acp dehydratase (c18:0) (EC 4.2.1.-), no gene assigned.
- NADH + H+ + (2E)-Octadecenoyl-[acp] -> NAD + Stearoyl-[acyl-carrier protein] in the cytosol. rxn07579 (EC 1.3.1.-), no gene assigned.